Pathway: Pentose and glucuronate interconversions - Streptomyces laurentii
KEGG pathway slau00040
Organism: Streptomyces laurentii (Prokaryotes > Bacteria > Actinomycetota > Streptomyces)
Genes are placed on KEGG's reference pathway by orthology. The organism may not use every step.
Class: Metabolism > Carbohydrate metabolism

Reactions
- UDP-glucose <=> UDP-glucuronate. UDP-glucose + H2O + 2 NAD+ <=> UDP-glucuronate + 2 NADH + 2 H+ (R00286, EC 1.1.1.22). Catalysed by UDPglucose 6-dehydrogenase: SLA_2780.
- D-Xylulose <=> D-Xylulose 5-phosphate. ATP + D-Xylulose <=> ADP + D-Xylulose 5-phosphate (R01639, EC 2.7.1.17). Catalysed by xylulokinase: SLA_0099, SLA_2076.
- D-Glucose 1-phosphate => UDP-glucose. UTP + D-Glucose 1-phosphate <=> Diphosphate + UDP-glucose (R00289, EC 2.7.7.9). Catalysed by UTP--glucose-1-phosphate uridylyltransferase: SLA_2275, SLA_2979.
- D-Xylose <=> D-Xylulose (R01432, EC 5.3.1.5). Catalysed by xylose isomerase: SLA_0100.
- D-Ribulose 5-phosphate <=> D-Xylulose 5-phosphate (R01529, EC 5.1.3.1). Catalysed by ribulose-phosphate 3-epimerase: SLA_0963.
- D-Ribitol 5-phosphate <=> D-Ribulose 5-phosphate. D-Ribitol 5-phosphate + NADP+ <=> D-Ribulose 5-phosphate + NADPH + H+ (R01525, EC 1.1.1.405). Catalysed by ribitol-5-phosphate 2-dehydrogenase (NADP+) / D-ribitol-5-phosphate cytidylyltransferase: SLA_5894.
- D-Ribulose 1-phosphate <=> Glycerone phosphate + Glycolaldehyde (R12696, EC 4.1.2.17). Catalysed by L-fuculose-phosphate aldolase: SLA_5849.
- D-Ribitol 5-phosphate <=> CDP-ribitol. CTP + D-Ribitol 5-phosphate <=> Diphosphate + CDP-ribitol (R02921, EC 2.7.7.40). Catalysed by ribitol-5-phosphate 2-dehydrogenase (NADP+) / D-ribitol-5-phosphate cytidylyltransferase: SLA_5894.
